A KEGG organism pathway
Organism: Leptodesmis sichuanensis (Prokaryotes > Bacteria > Cyanobacteriota > Leptodesmis)
The steps and any description are KEGG's general ones. This genome's genes are matched to them by orthology.

Genes
hdhA (KIK02_24535): 7-alpha-hydroxysteroid dehydrogenase [K00076; EC 1.1.1.159]
KIK02_24540: SDR family oxidoreductase [K00076; EC 1.1.1.159]

Name of this pathway: Secondary bile acid biosynthesis - Leptodesmis sichuanensis
KEGG pathway lsc00121
Class: Metabolism > Lipid metabolism

The secondary bile acids are derived from the primary bile acids by the enzymatic action of intestinal bacteria through the process of deconjugation and dehydroxylation. The secondary bile acids in humans include deoxycholic acid and lithocholic acid, formed from the 7alpha-dehydroxylation of cholic acid and chenodeoxycholic acid, respectively.
